Regulon: BnaA05g09970D targets
Species: Brassica napus
Database: PlantRegMap
Method: promoter motif matches that lie in conserved elements or pass the FunTFBS conservation filter

Targets with a functional binding site (FunTFBS) (1645):
BnaA01g01550D, BnaA01g01920D, BnaA01g01930D, BnaA01g02460D, BnaA01g03050D, BnaA01g03380D, BnaA01g04280D, BnaA01g04770D, BnaA01g04840D, BnaA01g04980D, BnaA01g06380D, BnaA01g06590D, BnaA01g09250D, BnaA01g09260D, BnaA01g10770D, BnaA01g15390D, BnaA01g16640D, BnaA01g16700D, BnaA01g16960D, BnaA01g17330D, BnaA01g17960D, BnaA01g18060D, BnaA01g18320D, BnaA01g18330D, BnaA01g19680D,
BnaA01g19970D, BnaA01g20610D, BnaA01g20770D, BnaA01g21170D, BnaA01g21690D, BnaA01g25030D, BnaA01g25060D, BnaA01g25830D, BnaA01g25840D, BnaA01g26750D, BnaA01g26780D, BnaA01g28930D, BnaA01g29550D, BnaA01g30290D, BnaA01g30410D, BnaA01g31790D, BnaA01g32290D, BnaA01g32300D, BnaA01g32490D, BnaA01g32900D, BnaA01g33310D, BnaA01g33490D, BnaA01g33520D, BnaA01g35070D, BnaA01g37340D,
BnaA02g00830D, BnaA02g01330D, BnaA02g01540D, BnaA02g01570D, BnaA02g03500D, BnaA02g04180D, BnaA02g04190D, BnaA02g04500D, BnaA02g04580D, BnaA02g05570D, BnaA02g06190D, BnaA02g06330D, BnaA02g07020D, BnaA02g07560D, BnaA02g09870D, BnaA02g10090D, BnaA02g10830D, BnaA02g11280D, BnaA02g11410D, BnaA02g11940D, BnaA02g12170D, BnaA02g16050D, BnaA02g16450D, BnaA02g17350D, BnaA02g17820D,
BnaA02g18280D, BnaA02g19940D, BnaA02g21770D, BnaA02g23590D, BnaA02g23900D, BnaA02g24970D, BnaA02g25950D, BnaA02g26270D, BnaA02g28460D, BnaA02g28470D, BnaA02g28480D, BnaA02g28850D, BnaA02g29450D, BnaA02g29820D, BnaA02g30310D, BnaA02g30430D, BnaA02g33540D, BnaA02g33920D, BnaA02g34120D, BnaA02g34350D, BnaA02g34370D, BnaA02g34840D, BnaA02g34980D, BnaA02g35820D, BnaA02g35830D,
BnaA02g35860D, BnaA02g36950D, BnaA03g00660D, BnaA03g00790D, BnaA03g01310D, BnaA03g01320D, BnaA03g01850D, BnaA03g01870D, BnaA03g02350D, BnaA03g02930D, BnaA03g03050D, BnaA03g03220D, BnaA03g03530D, BnaA03g03630D, BNAA03G04060D, BnaA03g04680D, BnaA03g04900D, BnaA03g05570D, BnaA03g05800D, BnaA03g07060D, BnaA03g07070D, BnaA03g07140D, BnaA03g07570D, BnaA03g07730D, BnaA03g08480D,
BnaA03g09740D, BnaA03g10620D, BnaA03g10650D, BnaA03g11090D, BnaA03g11920D, BnaA03g12250D, BnaA03g12400D, BnaA03g12630D, BnaA03g13290D, BnaA03g13490D, BnaA03g14320D, BnaA03g14510D, BnaA03g16120D, BnaA03g16390D, BnaA03g16400D, BnaA03g16430D, BnaA03g17220D, BnaA03g17290D, BnaA03g17440D, BnaA03g17460D, BnaA03g17680D, BnaA03g17740D, BnaA03g17850D, BnaA03g17980D, BnaA03g17990D,
BnaA03g18340D, BnaA03g19900D, BnaA03g20070D, BnaA03g22170D, BnaA03g22400D, BnaA03g23240D, BnaA03g23720D, BnaA03g23950D, BnaA03g24860D, BnaA03g25140D, BnaA03g26200D, BnaA03g26580D, BnaA03g26840D, BnaA03g27370D, BnaA03g28230D, BnaA03g28530D, BnaA03g28670D, BnaA03g29670D, BnaA03g29810D, BnaA03g29930D, BnaA03g30420D, BnaA03g30970D, BnaA03g31180D, BnaA03g31340D, BnaA03g31900D,
BnaA03g31960D, BnaA03g31990D, BnaA03g32750D, BnaA03g33800D, BnaA03g34290D, BnaA03g34850D, BnaA03g35760D, BnaA03g36030D, BnaA03g36040D, BnaA03g37080D, BnaA03g38930D, BnaA03g39760D, BnaA03g40120D, BnaA03g40760D, BnaA03g40770D, BnaA03g40890D, BnaA03g41690D, BnaA03g44650D, BNAA03G45880D, BnaA03g46120D, BnaA03g47710D, BnaA03g47930D, BNAA03G49560D, BnaA03g49710D, BnaA03g50080D,
BnaA03g50800D, BnaA03g51220D, BnaA03g51910D, BnaA03g52650D, BnaA03g52660D, BnaA03g53000D, BnaA03g53740D, BnaA03g53850D, BnaA03g54540D, BnaA03g55320D, BnaA03g55790D, BnaA03g55910D, BnaA03g55920D, BnaA03g56070D, BnaA03g58160D, BnaA03g58170D, BnaA03g60250D, BnaA03g60570D, BNAA04G00480D, BnaA04g01900D, BnaA04g01910D, BnaA04g02300D, BnaA04g02330D, BnaA04g02520D, BnaA04g03520D,
BnaA04g03850D, BnaA04g05680D, BnaA04g06590D, BnaA04g06670D, BnaA04g07390D, BnaA04g07440D, BnaA04g08880D, BnaA04g09010D, BnaA04g09480D, BnaA04g11910D, BnaA04g11950D, BnaA04g12100D, BnaA04g12530D, BnaA04g13080D, BnaA04g13490D, BnaA04g15100D, BnaA04g17630D, BnaA04g18570D, BnaA04g18630D, BnaA04g18800D, BnaA04g20960D, BnaA04g21540D, BnaA04g21590D, BnaA04g21750D, BnaA04g22110D,
BnaA04g22120D, BnaA04g22150D, BnaA04g22790D, BnaA04g22800D, BnaA04g22840D, BnaA04g22970D, BnaA04g23160D, BnaA04g23750D, BnaA04g24240D, BnaA04g24570D, BnaA04g25830D, BnaA04g28750D, BnaA04g28760D, BnaA04g28870D, BnaA04g29410D, BnaA05g00820D, BnaA05g01270D, BnaA05g01640D, BnaA05g01670D, BnaA05g02200D, BnaA05g03310D, BnaA05g04840D, BnaA05g04860D, BnaA05g05170D, BnaA05g05400D,
BnaA05g05420D, BnaA05g05600D, BnaA05g06050D, BnaA05g06350D, BnaA05g06360D, BnaA05g06940D, BnaA05g07120D, BnaA05g08120D, BnaA05g08180D, BnaA05g08240D, BnaA05g08960D, BnaA05g10060D, BnaA05g10640D, BnaA05g10860D, BnaA05g10960D, BnaA05g11900D, BnaA05g13520D, BnaA05g13690D, BnaA05g13700D, BnaA05g13780D, BnaA05g15090D, BnaA05g15740D, BnaA05g15750D, BnaA05g15780D, BnaA05g15920D,
BnaA05g16980D, BnaA05g16990D, BnaA05g18030D, BnaA05g18040D, BnaA05g18580D, BnaA05g19320D, BnaA05g21020D, BnaA05g21220D, BnaA05g21720D, BnaA05g21800D, BnaA05g21930D, BnaA05g22660D, BnaA05g23830D, BnaA05g24410D, BnaA05g24740D, BnaA05g25710D, BnaA05g26520D, BNAA05G26800D, BnaA05g26950D, BnaA05g27600D, BnaA05g27610D, BnaA05g27650D, BnaA05g28820D, BnaA05g28830D, BnaA05g29860D,
BnaA05g30300D, BnaA05g30490D, BnaA05g31140D, BnaA05g32350D, BnaA05g32460D, BnaA05g32470D, BnaA05g32950D, BnaA05g33380D, BnaA05g33480D, BnaA05g33700D, BnaA05g34680D, BnaA05g34970D, BnaA05g37240D, BnaA06g00730D, BNAA06G01310D, BnaA06g01690D, BnaA06g02020D, BnaA06g02830D, BnaA06g03150D, BnaA06g03230D, BnaA06g04150D, BnaA06g04170D, BnaA06g04180D, BnaA06g05070D, BnaA06g05890D,
BnaA06g06210D, BNAA06G06610D, BnaA06g06660D, BnaA06g07760D, BnaA06g08640D, BnaA06g08720D, BnaA06g08830D, BnaA06g08970D, BnaA06g09090D, BnaA06g09100D, BnaA06g09140D, BnaA06g09610D, BnaA06g09720D, BnaA06g10810D, BnaA06g11020D, BnaA06g11720D, BnaA06g12110D, BnaA06g12630D, BnaA06g13290D, BnaA06g14160D, BnaA06g14210D, BNAA06G14230D, BnaA06g14240D, BnaA06g14840D, BnaA06g15330D,
BnaA06g16020D, BnaA06g16170D, BnaA06g16520D, BnaA06g17130D, BnaA06g17460D, BnaA06g17650D, BnaA06g18900D, BnaA06g19030D, BnaA06g21260D, BNAA06G21620D, BnaA06g21790D, BNAA06G22350D, BnaA06g22470D, BnaA06g22480D, BnaA06g23710D, BNAA06G24050D, BnaA06g24120D, BnaA06g24320D, BnaA06g24990D, BnaA06g25180D, BnaA06g25460D, BnaA06g25710D, BnaA06g27100D, BnaA06g27560D, BnaA06g28120D,
BnaA06g28140D, BnaA06g28340D, BnaA06g28480D, BnaA06g28820D, BnaA06g28830D, BnaA06g29040D, BnaA06g29920D, BnaA06g30610D, BnaA06g32120D, BnaA06g32510D, BnaA06g32750D, BnaA06g33660D, BnaA06g33880D, BnaA06g34100D, BnaA06g34170D, BnaA06g34240D, BnaA06g34730D, BnaA06g34780D, BnaA06g35020D, BnaA06g36000D, BnaA06g36120D, BnaA06g36840D, BnaA06g36860D, BnaA06g36940D, BnaA06g37990D,
BnaA06g38260D, BnaA06g39510D, BnaA07g00320D, BnaA07g00380D, BnaA07g01120D, BnaA07g01480D, BnaA07g01500D, BnaA07g01510D, BnaA07g02320D, BnaA07g03290D, BnaA07g03680D, BnaA07g04230D, BnaA07g04600D, BnaA07g04610D, BnaA07g04830D, BnaA07g04930D, BnaA07g06450D, BnaA07g08320D, BnaA07g08700D, BnaA07g08800D, BnaA07g09190D, BNAA07G09210D, BNAA07G09370D, BnaA07g11190D, BnaA07g11250D,
BnaA07g11860D, BnaA07g11960D, BnaA07g16150D, BnaA07g16560D, BnaA07g16580D, BnaA07g16820D, BnaA07g17610D, BnaA07g18350D, BnaA07g18470D, BnaA07g19630D, BnaA07g19980D, BnaA07g19990D, BnaA07g20040D, BnaA07g20930D, BnaA07g21680D, BnaA07g21840D, BnaA07g22050D, BnaA07g22280D, BnaA07g22690D, BnaA07g23240D, BnaA07g24360D, BnaA07g25250D, BnaA07g26050D, BnaA07g27710D, BnaA07g28110D,
BnaA07g28480D, BnaA07g28490D, BnaA07g30450D, BnaA07g31030D, BnaA07g31400D, BnaA07g31490D, BnaA07g31500D, BnaA07g31830D, BnaA07g32410D, BnaA07g34160D, BnaA07g34310D, BnaA07g34500D, BnaA07g35230D, BnaA07g35240D, BnaA07g35480D, BnaA07g36140D, BnaA07g36160D, BnaA07g36260D, BnaA07g36320D, BnaA07g36900D, BnaA07g38100D, BnaA07g38860D, BnaA07g38940D, BnaA08g00880D, BnaA08g02200D,
BnaA08g06600D, BnaA08g08100D, BnaA08g09530D, BnaA08g09820D, BnaA08g10990D, BnaA08g11020D, BnaA08g11190D, BnaA08g12630D, BnaA08g12720D, BnaA08g12840D, BnaA08g13160D, BnaA08g13270D, BnaA08g13300D, BnaA08g13440D, BnaA08g13900D, BnaA08g15750D, BnaA08g15770D, BnaA08g15970D, BnaA08g16260D, BnaA08g16270D, BnaA08g16320D, BnaA08g16710D, BnaA08g17240D, BnaA08g17250D, BnaA08g18000D,
BnaA08g18280D, BnaA08g19560D, BnaA08g19710D, BnaA08g20440D, BnaA08g21810D, BnaA08g22590D, BnaA08g25490D, BnaA08g25550D, BnaA08g26080D, BnaA08g26500D, BNAA08G26510D, BnaA08g26810D, BnaA08g27220D, BnaA08g27510D, BnaA08g27720D, BnaA08g29160D, BnaA08g29350D, BnaA08g29940D, BNAA08G31220D, BnaA08g31230D, BNAA09G01150D, BnaA09g01630D, BnaA09g01770D, BnaA09g01820D, BnaA09g01960D,
BnaA09g02000D, BnaA09g02400D, BnaA09g02560D, BnaA09g02960D, BnaA09g04310D, BnaA09g04560D, BnaA09g04850D, BnaA09g05460D, BnaA09g05700D, BnaA09g06140D, BnaA09g06730D, BnaA09g06780D, BnaA09g07100D, BnaA09g08490D, BnaA09g09010D, BnaA09g09590D, BnaA09g10160D, BnaA09g11970D, BnaA09g12410D, BnaA09g14430D, BnaA09g16150D, BnaA09g17670D, BnaA09g17890D, BnaA09g18430D, BnaA09g18910D,
BnaA09g19120D, BnaA09g19510D, BnaA09g19520D, BnaA09g21380D, BnaA09g23460D, BnaA09g23740D, BnaA09g24270D, BnaA09g24940D, BnaA09g25210D, BnaA09g27800D, BnaA09g28240D, BnaA09g29210D, BnaA09g29460D, BnaA09g29510D, BnaA09g31400D, BnaA09g31490D, BnaA09g31700D, BnaA09g32540D, BnaA09g34520D, BnaA09g35210D, BnaA09g36400D, BnaA09g36410D, BnaA09g36870D, BnaA09g36960D, BnaA09g37290D,
BnaA09g39340D, BnaA09g39410D, BnaA09g39640D, BnaA09g39750D, BnaA09g39910D, BnaA09g40160D, BnaA09g40380D, BnaA09g41010D, BnaA09g42220D, BnaA09g42670D, BnaA09g43440D, BnaA09g44040D, BnaA09g44080D, BnaA09g44420D, BnaA09g44510D, BnaA09g44800D, BnaA09g44990D, BnaA09g45000D, BnaA09g47800D, BnaA09g47890D, BnaA09g47900D, BnaA09g49180D, BnaA09g49550D, BnaA09g49670D, BnaA09g49980D,
BnaA09g50520D, BnaA09g50640D, BnaA09g51150D, BnaA09g51270D, BnaA09g51790D, BnaA09g52250D, BnaA09g53680D, BnaA09g53690D, BNAA09G54510D, BnaA09g54920D, BnaA09g55200D, BnaA09g55720D, BnaA09g56040D, BnaA09g56290D, BnaA09g56510D, BnaA09g56680D, BnaA10g01460D, BnaA10g01940D, BnaA10g02130D, BnaA10g02460D, BnaA10g02770D, BnaA10g02780D, BnaA10g02980D, BnaA10g03350D, BnaA10g04150D,
BnaA10g04540D, BnaA10g04740D, BnaA10g06240D, BnaA10g06360D, BnaA10g06440D, BnaA10g07100D, BnaA10g07400D, BnaA10g07410D, BnaA10g09870D, BnaA10g10280D, BnaA10g10290D, BnaA10g10550D, BnaA10g10820D, BnaA10g10830D, BnaA10g11100D, BnaA10g11870D, BnaA10g11890D, BnaA10g12460D, BnaA10g12520D, BnaA10g12880D, BnaA10g14040D, BnaA10g14460D, BnaA10g14860D, BnaA10g15300D, BnaA10g15980D,
BnaA10g16640D, BnaA10g17320D, BnaA10g17630D, BnaA10g19250D, BnaA10g20370D, BnaA10g21060D, BnaA10g21240D, BnaA10g21420D, BnaA10g21890D, BnaA10g22170D, BnaA10g22560D, BnaA10g22900D, BnaA10g23220D, BnaA10g23260D, BnaA10g23340D, BnaA10g23350D, BnaA10g23360D, BnaA10g23570D, BnaA10g24870D, BnaA10g24880D, BnaA10g25650D, BnaA10g26530D, BnaA10g26650D, BnaA10g26900D, BnaA10g27050D,
BnaA10g27350D, BnaA10g27470D, BnaA10g27650D, BnaA10g27950D, BnaA10g27960D, BnaA10g29080D, BnaA10g29190D, BnaAnng00230D, BnaAnng00790D, BnaAnng00940D, BnaAnng01090D, BnaAnng01420D, BnaAnng01630D, BnaAnng01640D, BnaAnng02760D, BnaAnng04660D, BnaAnng04670D, BnaAnng04700D, BnaAnng05120D, BnaAnng05730D, BnaAnng05840D, BnaAnng06280D, BnaAnng06290D, BnaAnng06610D, BnaAnng07280D,
BnaAnng08510D, BnaAnng09380D, BnaAnng09580D, BnaAnng10830D, BnaAnng11150D, BnaAnng12110D, BnaAnng12260D, BnaAnng12410D, BnaAnng12650D, BnaAnng12660D, BnaAnng13200D, BnaAnng13410D, BnaAnng14000D, BnaAnng14940D, BnaAnng15080D, BnaAnng15660D, BnaAnng16380D, BnaAnng16460D, BnaAnng16560D, BnaAnng16570D, BnaAnng19810D, BnaAnng20290D, BnaAnng20300D, BnaAnng21410D, BnaAnng22700D,
BnaAnng23040D, BnaAnng23450D, BnaAnng24320D, BnaAnng27060D, BnaAnng27620D, BnaAnng28140D, BnaAnng28190D, BnaAnng29420D, BnaAnng29430D, BnaAnng29510D, BNAANNG30210D, BnaAnng31310D, BnaAnng31390D, BnaAnng32820D, BnaAnng34200D, BnaAnng34580D, BnaAnng35630D, BnaAnng36180D, BnaAnng36200D, BnaAnng36410D, BnaAnng37020D, BnaAnng37120D, BnaAnng38920D, BnaAnng39600D, BnaC01g00610D,
BnaC01g01840D, BnaC01g02050D, BnaC01g03720D, BnaC01g05800D, BnaC01g06300D, BnaC01g06310D, BnaC01g06380D, BnaC01g07050D, BnaC01g07650D, BnaC01g07660D, BnaC01g07910D, BnaC01g08620D, BnaC01g10010D, BnaC01g10090D, BnaC01g10860D, BnaC01g10970D, BnaC01g11940D, BnaC01g12300D, BnaC01g13490D, BnaC01g15600D, BnaC01g17490D, BnaC01g17570D, BnaC01g17580D, BnaC01g17680D, BnaC01g17900D,
BnaC01g18350D, BnaC01g18820D, BnaC01g19890D, BnaC01g20060D, BNAC01G21240D, BnaC01g21340D, BnaC01g21790D, BnaC01g22200D, BnaC01g22230D, BnaC01g22240D, BnaC01g22330D, BnaC01g23660D, BnaC01g24790D, BnaC01g25380D, BnaC01g25550D, BnaC01g26020D, BnaC01g26440D, BnaC01g26590D, BnaC01g27860D, BnaC01g28180D, BnaC01g29740D, BnaC01g30070D, BnaC01g32030D, BnaC01g32120D, BnaC01g34160D,
BnaC01g34830D, BnaC01g36000D, BnaC01g36430D, BnaC01g36440D, BnaC01g37190D, BnaC01g37670D, BnaC01g38590D, BnaC01g38980D, BnaC01g39340D, BnaC01g40380D, BnaC01g40770D, BnaC01g40800D, BnaC01g42010D, BnaC01g42380D, BnaC01g42390D, BnaC02g00540D, BnaC02g01690D, BnaC02g02220D, BnaC02g02730D, BnaC02g03690D, BnaC02g04020D, BnaC02g04620D, BnaC02g04660D, BnaC02g05790D, BnaC02g05870D,
BnaC02g07930D, BnaC02g08310D, BnaC02g08480D, BnaC02g09040D, BnaC02g09050D, BnaC02g09420D, BnaC02g09460D, BnaC02g09630D, BnaC02g10620D, BnaC02g11380D, BnaC02g11900D, BnaC02g12910D, BnaC02g14110D, BnaC02g15020D, BnaC02g15840D, BnaC02g15920D, BnaC02g16050D, BNAC02G16480D, BnaC02g19810D, BnaC02g20740D, BnaC02g21480D, BnaC02g23260D, BnaC02g23540D, BnaC02g23590D, BnaC02g23600D,
BnaC02g26010D, BnaC02g26020D, BnaC02g29040D, BnaC02g31780D, BnaC02g32870D, BnaC02g33420D, BnaC02g33880D, BnaC02g35380D, BnaC02g35390D, BnaC02g36570D, BnaC02g36660D, BnaC02g37900D, BnaC02g38170D, BnaC02g38760D, BnaC02g40370D, BnaC02g41880D, BnaC02g42540D, BnaC02g42730D, BnaC02g43290D, BnaC02g43570D, BnaC02g43670D, BnaC02g43770D, BnaC02g44400D, BnaC02g46190D, BnaC02g46520D,
BnaC02g46530D, BnaC02g46770D, BnaC02g47870D, BnaC02g48820D, BnaC03g01190D, BnaC03g01650D, BnaC03g01990D, BnaC03g02010D, BnaC03g02360D, BnaC03g02510D, BnaC03g02550D, BnaC03g02860D, BnaC03g03630D, BnaC03g04330D, BnaC03g04640D, BnaC03g05660D, BnaC03g06500D, BnaC03g07200D, BnaC03g09060D, BnaC03g09070D, BnaC03g09590D, BnaC03g10010D, BnaC03g10020D, BnaC03g10180D, BnaC03g10750D,
BnaC03g10810D, BnaC03g10960D, BnaC03g13310D, BnaC03g13860D, BnaC03g15030D, BnaC03g15050D, BnaC03g15160D, BnaC03g15550D, BnaC03g15690D, BNAC03G16100D, BnaC03g16900D, BnaC03g17310D, BnaC03g17620D, BnaC03g18640D, BnaC03g18700D, BnaC03g19750D, BnaC03g19810D, BnaC03g19870D, BnaC03g22360D, BnaC03g22870D, BnaC03g23880D, BnaC03g24060D, BnaC03g24600D, BnaC03g24920D, BnaC03g26950D,
BnaC03g27460D, BnaC03g28490D, BnaC03g29900D, BNAC03G31450D, BnaC03g31790D, BnaC03g32280D, BnaC03g33150D, BnaC03g33790D, BnaC03g34340D, BnaC03g34670D, BnaC03g35050D, BnaC03g36270D, BnaC03g36360D, BnaC03g36510D, BnaC03g36730D, BnaC03g37060D, BnaC03g37400D, BnaC03g38340D, BnaC03g38350D, BnaC03g39030D, BnaC03g39040D, BnaC03g39710D, BnaC03g40470D, BnaC03g40500D, BnaC03g40780D,
BnaC03g41600D, BnaC03g41750D, BnaC03g41880D, BnaC03g41890D, BnaC03g42340D, BnaC03g42820D, BnaC03g43330D, BNAC03G46860D, BnaC03g47500D, BnaC03g48450D, BnaC03g48580D, BnaC03g48950D, BnaC03g49090D, BnaC03g49120D, BnaC03g49180D, BnaC03g49530D, BNAC03G49810D, BnaC03g50810D, BnaC03g51250D, BnaC03g51360D, BnaC03g51430D, BnaC03g52710D, BnaC03g52750D, BnaC03g54080D, BnaC03g54400D,
BnaC03g54690D, BnaC03g55680D, BnaC03g56080D, BnaC03g56640D, BnaC03g57320D, BnaC03g57440D, BnaC03g57460D, BnaC03g57660D, BnaC03g59020D, BnaC03g59760D, BnaC03g59820D, BnaC03g60380D, BnaC03g61890D, BnaC03g61900D, BnaC03g65270D, BnaC03g65810D, BnaC03g65880D, BnaC03g66000D, BnaC03g66050D, BnaC03g66110D, BnaC03g67010D, BnaC03g67920D, BnaC03g68150D, BnaC03g68250D, BnaC03g68650D,
BnaC03g68660D, BnaC03g70850D, BnaC03g70860D, BnaC03g71230D, BnaC03g71630D, BnaC03g72110D, BnaC03g73530D, BnaC03g73560D, BnaC03g73990D, BnaC03g77030D, BnaC04g00430D, BnaC04g00470D, BnaC04g00560D, BnaC04g00810D, BnaC04g00920D, BnaC04g00930D, BnaC04g01280D, BnaC04g02730D, BnaC04g04200D, BnaC04g04570D, BnaC04g04700D, BnaC04g04750D, BnaC04g04760D, BnaC04g04800D, BnaC04g04830D,
BnaC04g04870D, BnaC04g05060D, BnaC04g07010D, BnaC04g07920D, BnaC04g09150D, BnaC04g09260D, BnaC04g09670D, BnaC04g10060D, BnaC04g11600D, BnaC04g12380D, BnaC04g14830D, BnaC04g17070D, BnaC04g17710D, BnaC04g18860D, BnaC04g19020D, BnaC04g20090D, BnaC04g23270D, BnaC04g23500D, BnaC04g23940D, BnaC04g24010D, BnaC04g24510D, BnaC04g25670D, BnaC04g26540D, BnaC04g27720D, BnaC04g27740D,
BnaC04g29180D, BnaC04g29370D, BnaC04g29650D, BnaC04g31160D, BnaC04g31270D, BnaC04g31700D, BnaC04g33080D, BnaC04g33750D, BnaC04g35070D, BnaC04g36250D, BnaC04g36820D, BnaC04g39660D, BnaC04g41110D, BnaC04g42060D, BnaC04g42720D, BnaC04g43010D, BnaC04g45880D, BnaC04g47270D, BnaC04g47530D, BnaC04g47540D, BnaC04g48410D, BNAC04G49110D, BnaC04g49900D, BnaC04g49930D, BnaC04g50760D,
BnaC04g52170D, BnaC04g53600D, BnaC04g54750D, BnaC04g55290D, BnaC04g55460D, BnaC04g55770D, BnaC04g56260D, BnaC04g56520D, BnaC04g56860D, BnaC05g01490D, BnaC05g01520D, BnaC05g01920D, BnaC05g02310D, BnaC05g02470D, BNAC05G02940D, BnaC05g02950D, BnaC05g03060D, BnaC05g03210D, BnaC05g03320D, BnaC05g03340D, BnaC05g03350D, BNAC05G04270D, BnaC05g04730D, BnaC05g04750D, BnaC05g04840D,
BnaC05g05080D, BnaC05g06360D, BnaC05g09060D, BnaC05g09710D, BnaC05g10020D, BnaC05g10140D, BnaC05g10220D, BnaC05g10400D, BnaC05g10530D, BnaC05g10540D, BnaC05g10710D, BnaC05g11210D, BnaC05g12320D, BnaC05g13210D, BnaC05g13560D, BnaC05g13840D, BnaC05g13850D, BnaC05g14180D, BnaC05g14750D, BnaC05g16010D, BnaC05g16610D, BnaC05g16890D, BNAC05G16910D, BnaC05g17280D, BnaC05g19740D,
BnaC05g19860D, BnaC05g20960D, BnaC05g22380D, BnaC05g23380D, BnaC05g23450D, BnaC05g23460D, BnaC05g23820D, BnaC05g25420D, BnaC05g25930D, BnaC05g25940D, BnaC05g26660D, BnaC05g26670D, BnaC05g28470D, BnaC05g29760D, BnaC05g29830D, BnaC05g29840D, BnaC05g30450D, BnaC05g31140D, BnaC05g31260D, BnaC05g32760D, BnaC05g32810D, BnaC05g33790D, BnaC05g33800D, BnaC05g33830D, BnaC05g34140D,
BnaC05g34270D, BNAC05G34980D, BnaC05g37640D, BnaC05g39630D, BnaC05g39940D, BnaC05g40560D, BNAC05G40820D, BnaC05g41930D, BnaC05g42350D, BnaC05g42360D, BnaC05g42660D, BnaC05g43240D, BnaC05g43300D, BnaC05g43310D, BnaC05g43650D, BnaC05g44670D, BnaC05g44850D, BnaC05g44930D, BnaC05g45670D, BnaC05g45680D, BnaC05g45830D, BnaC05g47210D, BnaC05g48620D, BnaC05g49390D, BnaC05g49480D,
BnaC05g50860D, BnaC05g51430D, BnaC06g01480D, BnaC06g01650D, BnaC06g02570D, BnaC06g04920D, BnaC06g05480D, BnaC06g05640D, BnaC06g05960D, BnaC06g06640D, BNAC06G06900D, BnaC06g07550D, BnaC06g07770D, BnaC06g08700D, BnaC06g08850D, BnaC06g08920D, BnaC06g09290D, BnaC06g10170D, BnaC06g10300D, BNAC06G10520D, BnaC06g11150D, BnaC06g11880D, BnaC06g12380D, BnaC06g12710D, BnaC06g14230D,
BnaC06g15500D, BnaC06g15530D, BnaC06g17240D, BnaC06g17310D, BnaC06g17370D, BnaC06g18410D, BnaC06g18890D, BnaC06g19700D, BnaC06g20320D, BnaC06g20920D, BnaC06g22470D, BnaC06g22800D, BNAC06G23320D, BnaC06g24860D, BnaC06g25500D, BnaC06g28310D, BnaC06g29480D, BnaC06g29780D, BnaC06g29790D, BnaC06g29880D, BnaC06g29980D, BnaC06g31170D, BnaC06g31470D, BnaC06g32420D, BnaC06g32890D,
BnaC06g33890D, BnaC06g34700D, BnaC06g34750D, BnaC06g35280D, BnaC06g35290D, BnaC06g35300D, BnaC06g35710D, BnaC06g36330D, BnaC06g36870D, BnaC06g38320D, BnaC06g39340D, BnaC06g39750D, BnaC06g40150D, BnaC06g40410D, BnaC06g41080D, BnaC06g41860D, BnaC06g42370D, BnaC06g42380D, BnaC06g42550D, BnaC06g42860D, BnaC06g42950D, BnaC06g43110D, BnaC07g00010D, BnaC07g00340D, BnaC07g00400D,
BnaC07g00830D, BnaC07g01890D, BnaC07g02730D, BnaC07g02740D, BnaC07g03140D, BnaC07g03150D, BnaC07g03480D, BnaC07g04290D, BnaC07g05020D, BnaC07g05700D, BnaC07g06120D, BnaC07g06500D, BnaC07g06700D, BnaC07g07620D, BnaC07g07730D, BnaC07g08110D, BnaC07g08600D, BnaC07g10300D, BnaC07g10330D, BnaC07g11450D, BNAC07G12430D, BnaC07g13810D, BnaC07g13890D, BnaC07g14350D, BnaC07g15070D,
BnaC07g15130D, BnaC07g15460D, BnaC07g16060D, BnaC07g16800D, BnaC07g17820D, BnaC07g17850D, BnaC07g18980D, BnaC07g19120D, BnaC07g19740D, BnaC07g19830D, BnaC07g20420D, BnaC07g20430D, BnaC07g22050D, BnaC07g22060D, BnaC07g23360D, BnaC07g23740D, BnaC07g24220D, BnaC07g24330D, BnaC07g25270D, BnaC07g26180D, BnaC07g26520D, BnaC07g26780D, BnaC07g27850D, BnaC07g27860D, BnaC07g28480D,
BnaC07g28700D, BnaC07g29350D, BnaC07g29850D, BnaC07g30550D, BnaC07g31680D, BnaC07g31690D, BnaC07g31840D, BnaC07g32000D, BnaC07g32310D, BnaC07g32370D, BnaC07g32770D, BnaC07g33860D, BnaC07g33870D, BnaC07g34410D, BnaC07g34710D, BnaC07g34720D, BnaC07g36570D, BnaC07g37460D, BnaC07g39980D, BnaC07g39990D, BNAC07G40140D, BnaC07g40180D, BnaC07g41710D, BnaC07g42540D, BnaC07g43050D,
BnaC07g43660D, BnaC07g43680D, BnaC07g44380D, BnaC07g44390D, BnaC07g44630D, BnaC07g44660D, BnaC07g45040D, BnaC07g45190D, BnaC07g45950D, BnaC07g47320D, BnaC07g48450D, BnaC07g48790D, BnaC07g49100D, BnaC07g49190D, BnaC07g49780D, BnaC07g50980D, BnaC08g00520D, BnaC08g01170D, BnaC08g01780D, BnaC08g03400D, BnaC08g03900D, BnaC08g04250D, BnaC08g06380D, BnaC08g06700D, BnaC08g07950D,
BnaC08g09120D, BnaC08g09970D, BnaC08g12820D, BnaC08g14570D, BnaC08g14580D, BnaC08g14680D, BnaC08g15580D, BnaC08g16700D, BnaC08g17600D, BnaC08g18050D, BnaC08g18230D, BnaC08g19110D, BnaC08g19210D, BnaC08g19480D, BnaC08g19590D, BnaC08g20790D, BnaC08g21000D, BnaC08g23750D, BnaC08g24870D, BnaC08g25390D, BNAC08G25820D, BnaC08g26280D, BnaC08g26510D, BnaC08g26850D, BnaC08g28560D,
BnaC08g28670D, BnaC08g28880D, BnaC08g29030D, BnaC08g29040D, BnaC08g29470D, BnaC08g30520D, BnaC08g31040D, BnaC08g31350D, BnaC08g32080D, BnaC08g32820D, BnaC08g35140D, BnaC08g36610D, BnaC08g37370D, BnaC08g37450D, BnaC08g37490D, BnaC08g37740D, BnaC08g37750D, BnaC08g37830D, BnaC08g38480D, BnaC08g42320D, BnaC08g43470D, BnaC08g43930D, BnaC08g43990D, BnaC08g44720D, BNAC08G45960D,
BnaC08g46920D, BnaC08g49260D, BnaC08g49270D, BnaC08g49830D, BnaC09g00220D, BnaC09g00300D, BnaC09g00800D, BnaC09g00970D, BnaC09g01400D, BnaC09g01430D, BnaC09g02920D, BnaC09g04010D, BnaC09g04390D, BnaC09g05350D, BnaC09g05680D, BnaC09g06810D, BnaC09g06900D, BnaC09g07250D, BnaC09g07720D, BnaC09g07870D, BnaC09g09790D, BnaC09g09880D, BnaC09g10320D, BnaC09g10370D, BnaC09g10940D,
BnaC09g12810D, BnaC09g13490D, BnaC09g16080D, BnaC09g16200D, BnaC09g16760D, BnaC09g17130D, BnaC09g18720D, BnaC09g18980D, BnaC09g19540D, BnaC09g19590D, BnaC09g19800D, BnaC09g21060D, BnaC09g21450D, BnaC09g21550D, BnaC09g21730D, BnaC09g24090D, BnaC09g25550D, BnaC09g25590D, BnaC09g28870D, BnaC09g29400D, BnaC09g29420D, BnaC09g30490D, BnaC09g33220D, BnaC09g33230D, BnaC09g33560D,
BnaC09g34300D, BnaC09g34310D, BnaC09g34420D, BnaC09g34760D, BnaC09g36620D, BnaC09g37230D, BnaC09g37740D, BnaC09g38140D, BnaC09g38350D, BnaC09g38570D, BnaC09g38770D, BnaC09g39650D, BnaC09g39670D, BnaC09g41000D, BnaC09g41030D, BnaC09g41320D, BnaC09g42250D, BnaC09g42660D, BnaC09g43310D, BnaC09g45090D, BnaC09g45340D, BnaC09g45450D, BnaC09g45810D, BnaC09g46520D, BnaC09g47790D,
BnaC09g47830D, BnaC09g47840D, BnaC09g47990D, BnaC09g48000D, BnaC09g49010D, BnaC09g49790D, BnaC09g49820D, BnaC09g50650D, BNAC09G50690D, BnaC09g52040D, BnaC09g52050D, BnaC09g52430D, BnaC09g53440D, BnaC09g53550D, BnaC09g53610D, BnaCnng00010D, BnaCnng00140D, BnaCnng00280D, BnaCnng00380D, BnaCnng00390D, BnaCnng00660D, BNACNNG01430D, BnaCnng01970D, BnaCnng02130D, BnaCnng02440D,
BnaCnng02920D, BnaCnng03200D, BnaCnng03210D, BnaCnng03810D, BnaCnng03970D, BnaCnng04930D, BnaCnng05520D, BnaCnng05530D, BnaCnng05930D, BnaCnng05940D, BnaCnng06230D, BnaCnng06350D, BnaCnng08000D, BnaCnng08120D, BnaCnng08540D, BnaCnng08970D, BnaCnng08980D, BnaCnng09500D, BnaCnng09640D, BnaCnng10040D, BnaCnng10610D, BnaCnng11900D, BnaCnng12060D, BnaCnng12250D, BnaCnng12260D,
BnaCnng12970D, BnaCnng16180D, BnaCnng17150D, BnaCnng17480D, BnaCnng18330D, BnaCnng18380D, BnaCnng18390D, BnaCnng18840D, BnaCnng20100D, BnaCnng20820D, BnaCnng20980D, BnaCnng23650D, BnaCnng24510D, BnaCnng25770D, BnaCnng25900D, BnaCnng27470D, BnaCnng28260D, BnaCnng28500D, BnaCnng30480D, BnaCnng30820D, BnaCnng31270D, BnaCnng31280D, BnaCnng31410D, BnaCnng31980D, BnaCnng32500D,
BNACNNG33190D, BnaCnng35050D, BnaCnng35230D, BnaCnng35330D, BnaCnng35860D, BnaCnng35870D, BnaCnng36360D, BnaCnng37410D, BnaCnng39070D, BnaCnng39920D, BnaCnng39990D, BnaCnng40350D, BnaCnng40770D, BnaCnng40940D, BnaCnng41510D, BNACNNG41560D, BnaCnng42700D, BnaCnng44010D, BnaCnng44610D, BnaCnng45320D, BnaCnng46900D, BnaCnng46960D, BnaCnng48720D, BnaCnng49560D, BnaCnng49640D,
BnaCnng52650D, BnaCnng53220D, BnaCnng53880D, BnaCnng53890D, BnaCnng54030D, BnaCnng54050D, BnaCnng55240D, BnaCnng56800D, BnaCnng58040D, BnaCnng58850D, BnaCnng59380D, BnaCnng59550D, BnaCnng59960D, BnaCnng60180D, BnaCnng60350D, BnaCnng60730D, BnaCnng61260D, BnaCnng61520D, BnaCnng64330D, BnaCnng64470D, BnaCnng64710D, BnaCnng66190D, BnaCnng66540D, BnaCnng66990D, BNACNNG68240D,
BnaCnng68350D, BnaCnng68570D, BnaCnng68590D, BnaCnng70760D, BnaCnng71550D, BnaCnng74560D, BnaCnng74670D, BnaCnng75930D, BnaCnng76350D, BnaCnng77060D, BnaCnng77620D, BnaCnng77630D, BnaUnng00940D, BnaUnng01930D, BnaUnng02050D, BnaUnng03040D, BnaUnng04250D, BnaUnng04280D, BnaUnng04290D, BnaUnng04450D
